(R)-pantothenate biosynthesis in Paenibacillus graminis

Class: Cofactor biosynthesis. Proteins placed by automatic annotation (unreviewed entries).

Sub-pathway: (R)-pantoate from 3-methyl-2-oxobutanoate
Step 1 of 2: 3-methyl-2-oxobutanoate hydroxymethyltransferase (EC 2.1.2.11). Genes: panB (PGRAT_20685, A0A089M943)
  (6R)-5,10-methylene-5,6,7,8-tetrahydrofolate + 3-methyl-2-oxobutanoate + H2O = 2-dehydropantoate + (6S)-5,6,7,8-tetrahydrofolate [RHEA:11824]
Step 2 of 2: 2-dehydropantoate 2-reductase (EC 1.1.1.169). Genes: PGRAT_24650 (A0A089MB13)
  (R)-pantoate + NADP(+) = 2-dehydropantoate + NADPH + H(+) [RHEA:16233]

Sub-pathway: beta-alanine from L-aspartate
Step 1 of 1: aspartate 1-decarboxylase (EC 4.1.1.11). Genes: panD (PGRAT_20675, A0A089MBP2)
  L-aspartate + H(+) = beta-alanine + CO2 [RHEA:19497]

Sub-pathway: (R)-pantothenate from (R)-pantoate and beta-alanine
Step 1 of 1: pantoate--beta-alanine ligase (AMP-forming) (EC 6.3.2.1). Genes: panC (PGRAT_20680, A0A089M7J6)
  (R)-pantoate + beta-alanine + ATP = (R)-pantothenate + AMP + diphosphate + H(+) [RHEA:10912]
